One subsystem of AGORA2 Escherichia coli ERR2221222, a genome-scale metabolic model of Escherichia coli ERR2221222, version 2.01: 13 reactions and 12 genes.

- N6-(1,2-Dicarboxyethyl)-AMP ⇌ AMP + Fumarate in the cytosol. adenylsuccinate lyase (EC 4.3.2.2), encoded by ERR2221222.contigs.RAST.CDS.4331.
- (S)-2-[5-Amino-1-(5-phospho-D-ribosyl)imidazole-4-carboxamido]succinate ⇌ 5-Amino-1-(5-Phospho-D-ribosyl)imidazole-4-carboxamide + Fumarate in the cytosol. adenylosuccinate lyase (EC 4.3.2.2), encoded by ERR2221222.contigs.RAST.CDS.4331.
- 10-Formyltetrahydrofolate + 5-Amino-1-(5-Phospho-D-ribosyl)imidazole-4-carboxamide ⇌ 5-Formamido-1-(5-phospho-D-ribosyl)imidazole-4-carboxamide + 5,6,7,8-Tetrahydrofolate in the cytosol. Phosphoribosylaminoimidazolecarboxamide Formyltransferase (EC 2.1.2.3), encoded by ERR2221222.contigs.RAST.CDS.309 and ERR2221222.contigs.RAST.CDS.309.
- H2O + IMP ⇌ 5-Formamido-1-(5-phospho-D-ribosyl)imidazole-4-carboxamide in the cytosol. IMP Cyclohydrolase (EC 2.1.2.3, 3.5.4.10), encoded by ERR2221222.contigs.RAST.CDS.309 and ERR2221222.contigs.RAST.CDS.309.
- L-glutamine + H2O + 5-Phospho-alpha-D-ribose 1-diphosphate → L-glutamate + Diphosphate + 5-Phospho-beta-D-ribosylamine in the cytosol. Glutamine Phosphoribosyldiphosphate Amidotransferase (EC 2.4.2.14), encoded by ERR2221222.contigs.RAST.CDS.3149.
- ATP + Glycine + 5-Phospho-beta-D-ribosylamine → ADP + N1-(5-Phospho-D-ribosyl)glycinamide + H+ + phosphate in the cytosol. phosphoribosylglycinamide synthetase (EC 6.3.4.13), encoded by ERR2221222.contigs.RAST.CDS.308.
- 10-Formyltetrahydrofolate + N1-(5-Phospho-D-ribosyl)glycinamide → N2-Formyl-N1-(5-phospho-D-ribosyl)glycinamide + H+ + 5,6,7,8-Tetrahydrofolate in the cytosol. phosphoribosylglycinamide formyltransferase, irreversible (EC 2.1.2.2), encoded by ERR2221222.contigs.RAST.CDS.2136.
- ATP + N2-Formyl-N1-(5-phospho-D-ribosyl)glycinamide + L-glutamine + H2O → ADP + 2-(Formamido)-N1-(5-phospho-D-ribosyl)acetamidine + L-glutamate + H+ + phosphate in the cytosol. Phosphoribosylformylglycinamidine Synthase (EC 6.3.5.3), encoded by unknown gene and ERR2221222.contigs.RAST.CDS.2066 and ERR2221222.contigs.RAST.CDS.2066.
- ATP + 2-(Formamido)-N1-(5-phospho-D-ribosyl)acetamidine → ADP + 5-amino-1-(5-phospho-D-ribosyl)imidazole + 2 H+ + phosphate in the cytosol. phosphoribosylaminoimidazole synthase (EC 6.3.3.1), encoded by ERR2221222.contigs.RAST.CDS.2137.
- 5-amino-1-(5-phospho-D-ribosyl)imidazole + ATP + Bicarbonate → 5-amino-1-(5-phospho-D-ribosyl)imidazole-4-carboxylate + ADP + H+ + phosphate in the cytosol. Phosphoribosylaminoimidazole carboxylase (EC 4.1.1.21), encoded by ERR2221222.contigs.RAST.CDS.2448 and ERR2221222.contigs.RAST.CDS.2447.
- 5-amino-1-(5-phospho-D-ribosyl)imidazole-4-carboxylate + L-aspartate + ATP → (S)-2-[5-Amino-1-(5-phospho-D-ribosyl)imidazole-4-carboxamido]succinate + ADP + H+ + phosphate in the cytosol. phosphoribosylaminoimidazolesuccinocarboxamide synthase (EC 6.3.2.6), encoded by ERR2221222.contigs.RAST.CDS.2148.
- ATP + Formate + N1-(5-Phospho-D-ribosyl)glycinamide → ADP + N2-Formyl-N1-(5-phospho-D-ribosyl)glycinamide + H+ + phosphate in the cytosol. GAR transformylase-T (EC 2.1.2.-), encoded by ERR2221222.contigs.RAST.CDS.4679.
- ATP + Inosine → ADP + H+ + IMP in the cytosol. Insosine Kinase (EC 2.7.1.73), encoded by ERR2221222.contigs.RAST.CDS.2401.

Subsystem: Purine synthesis